L-histidine biosynthesis in Yoonia tamlensis

Class: Amino-acid biosynthesis. Proteins placed by automatic annotation (unreviewed entries).

Sub-pathway: L-histidine from 5-phospho-alpha-D-ribose 1-diphosphate
Step 1 of 9: ATP phosphoribosyltransferase (EC 2.4.2.17). Genes: SAMN04488005_0255 (A0A1I6FQC3)
  1-(5-phospho-beta-D-ribosyl)-ATP + diphosphate = 5-phospho-alpha-D-ribose 1-diphosphate + ATP [RHEA:18473]
Step 2 of 9: phosphoribosyl-ATP diphosphatase (EC 3.6.1.31). Genes: hisE (SAMN04488005_0853, A0A1I6G0K2)
  1-(5-phospho-beta-D-ribosyl)-ATP + H2O = 1-(5-phospho-beta-D-ribosyl)-5'-AMP + diphosphate + H(+) [RHEA:22828]
Step 3 of 9: phosphoribosyl-AMP cyclohydrolase (EC 3.5.4.19); phosphoribosyl-ATP diphosphatase (EC 3.6.1.31). Genes: hisI (SAMN04488005_1348, A0A1I6GAT8)
  1-(5-phospho-beta-D-ribosyl)-5'-AMP + H2O = 1-(5-phospho-beta-D-ribosyl)-5-[(5-phospho-beta-D-ribosylamino)methylideneamino]imidazole-4-carboxamide [RHEA:20049]
  1-(5-phospho-beta-D-ribosyl)-ATP + H2O = 1-(5-phospho-beta-D-ribosyl)-5'-AMP + diphosphate + H(+) [RHEA:22828]
Step 4 of 9: 1-(5-phosphoribosyl)-5-[(5-phosphoribosylamino)methylideneamino]imidazole-4-carboxamide isomerase (EC 5.3.1.16). Genes: hisA (SAMN04488005_0856, A0A1I6G0I3)
  1-(5-phospho-beta-D-ribosyl)-5-[(5-phospho-beta-D-ribosylamino)methylideneamino]imidazole-4-carboxamide = 5-[(5-phospho-1-deoxy-D-ribulos-1-ylimino)methylamino]-1-(5-phospho-beta-D-ribosyl)imidazole-4-carboxamide [RHEA:15469]
Step 5 of 9: imidazole glycerol-phosphate synthase (EC 4.3.2.10). Genes: hisF (SAMN04488005_0854, A0A1I6G0F5)
  5-[(5-phospho-1-deoxy-D-ribulos-1-ylimino)methylamino]-1-(5-phospho-beta-D-ribosyl)imidazole-4-carboxamide + L-glutamine = D-erythro-1-(imidazol-4-yl)glycerol 3-phosphate + 5-amino-1-(5-phospho-beta-D-ribosyl)imidazole-4-carboxamide + L-glutamate + H(+) [RHEA:24793]
Step 5 of 9: imidazole glycerol-phosphate synthase (EC 4.3.2.10); glutaminase (EC 3.5.1.2). Genes: hisH (SAMN04488005_0861, A0A1I6G0K4)
  5-[(5-phospho-1-deoxy-D-ribulos-1-ylimino)methylamino]-1-(5-phospho-beta-D-ribosyl)imidazole-4-carboxamide + L-glutamine = D-erythro-1-(imidazol-4-yl)glycerol 3-phosphate + 5-amino-1-(5-phospho-beta-D-ribosyl)imidazole-4-carboxamide + L-glutamate + H(+) [RHEA:24793]
  L-glutamine + H2O = L-glutamate + NH4(+) [RHEA:15889]
Step 6 of 9: imidazoleglycerol-phosphate dehydratase (EC 4.2.1.19). Genes: hisB (SAMN04488005_0864, A0A1I6G0S4)
  D-erythro-1-(imidazol-4-yl)glycerol 3-phosphate = 3-(imidazol-4-yl)-2-oxopropyl phosphate + H2O [RHEA:11040]
Step 7 of 9: histidinol-phosphate transaminase (EC 2.6.1.9). Genes: hisC (SAMN04488005_0478, A0A1I6FTT0)
  L-histidinol phosphate + 2-oxoglutarate = 3-(imidazol-4-yl)-2-oxopropyl phosphate + L-glutamate [RHEA:23744]
Step 9 of 9: histidinol dehydrogenase (EC 1.1.1.23). Genes: hisD (SAMN04488005_0777, A0A1I6FZ77)
  L-histidinol + 2 NAD(+) + H2O = L-histidine + 2 NADH + 3 H(+) [RHEA:20641]
